Amino sugar and nucleotide sugar metabolism - Lactobacillus paragasseri
KEGG pathway lpw00520
Organism: Lactobacillus paragasseri (Prokaryotes > Bacteria > Bacilli > Lactobacillus)
Genes are placed on KEGG's reference pathway by orthology. The organism may not use every step.
Class: Metabolism > Glycan biosynthesis and metabolism

UDP-MurNAc biosynthesis, Fru-6P => UDP-MurNAc (module M00995, complete in this genome)
(1) D-Fructose 6-phosphate => D-Glucosamine 6-phosphate. L-Glutamine + D-Fructose 6-phosphate <=> L-Glutamate + D-Glucosamine 6-phosphate (R00768, EC 2.6.1.16). Catalysed by glutamine---fructose-6-phosphate transaminase (isomerizing): glmS (LpgJCM5343_06740).
(2) D-Glucosamine 6-phosphate <=> alpha-D-Glucosamine 1-phosphate. alpha-D-Glucosamine 1-phosphate <=> D-Glucosamine 6-phosphate (R02060, EC 5.4.2.10). Catalysed by phosphoglucosamine mutase: glmM (LpgJCM5343_12850).
(3) alpha-D-Glucosamine 1-phosphate => N-Acetyl-alpha-D-glucosamine 1-phosphate. Acetyl-CoA + alpha-D-Glucosamine 1-phosphate <=> CoA + N-Acetyl-alpha-D-glucosamine 1-phosphate (R05332, EC 2.3.1.157). Catalysed by bifunctional UDP-N-acetylglucosamine pyrophosphorylase / glucosamine-1-phosphate N-acetyltransferase: glmU (LpgJCM5343_02120).
(4) N-Acetyl-alpha-D-glucosamine 1-phosphate => UDP-N-acetyl-alpha-D-glucosamine. UTP + N-Acetyl-alpha-D-glucosamine 1-phosphate <=> Diphosphate + UDP-N-acetyl-alpha-D-glucosamine (R00416, EC 2.7.7.23). Catalysed by bifunctional UDP-N-acetylglucosamine pyrophosphorylase / glucosamine-1-phosphate N-acetyltransferase: glmU.
(5) UDP-N-acetyl-alpha-D-glucosamine => UDP-N-acetyl-3-(1-carboxyvinyl)-D-glucosamine. Phosphoenolpyruvate + UDP-N-acetyl-alpha-D-glucosamine <=> UDP-N-acetyl-3-(1-carboxyvinyl)-D-glucosamine + Orthophosphate (R00660, EC 2.5.1.7). Catalysed by UDP-N-acetylglucosamine 1-carboxyvinyltransferase: murA (LpgJCM5343_02290).
(6) UDP-N-acetyl-3-(1-carboxyvinyl)-D-glucosamine => UDP-N-acetylmuramate. UDP-N-acetylmuramate + NAD+ <=> UDP-N-acetyl-3-(1-carboxyvinyl)-D-glucosamine + NADH + H+ (R03191, EC 1.3.1.98). Catalysed by UDP-N-acetylmuramate dehydrogenase: murB (LpgJCM5343_12920). Alternatively: UDP-N-acetylmuramate + NADP+ <=> UDP-N-acetyl-3-(1-carboxyvinyl)-D-glucosamine + NADPH + H+ (R03192, EC 1.3.1.98). Catalysed by UDP-N-acetylmuramate dehydrogenase: murB.

UDP-Gal biosynthesis, Gal => UDP-Gal (module M00554, complete in this genome)
(1) alpha-D-Galactose => alpha-D-Galactose 1-phosphate. ATP + alpha-D-Galactose <=> ADP + alpha-D-Galactose 1-phosphate (R01092, EC 2.7.1.6). Catalysed by galactokinase: galK (LpgJCM5343_13200).
(2) alpha-D-Galactose 1-phosphate <=> UDP-alpha-D-galactose. UDP-glucose + alpha-D-Galactose 1-phosphate <=> D-Glucose 1-phosphate + UDP-alpha-D-galactose (R00955, EC 2.7.7.12). Catalysed by UDPglucose--hexose-1-phosphate uridylyltransferase: galT (LpgJCM5343_13190).

UDP-Galf biosynthesis, UDP-Glc => UDP-Galf (module M01004, complete in this genome)
(1) UDP-glucose <=> UDP-alpha-D-galactose (R00291, EC 5.1.3.2). Catalysed by UDP-glucose 4-epimerase: galE (LpgJCM5343_13220), galE (LpgJCM5343_15330).
(2) UDP-alpha-D-galactose <=> UDP-alpha-D-galactofuranose (R00505, EC 5.4.99.9). Catalysed by UDP-galactopyranose mutase: glf (LpgJCM5343_11450).

UDP-Glc biosynthesis, Glc => UDP-Glc (module M00549, partly present)
(1) alpha-D-Glucose => alpha-D-Glucose 6-phosphate. Reaction R01786 or R02189. No gene is listed for this step.
(2) alpha-D-Glucose 6-phosphate <=> D-Glucose 1-phosphate. D-Glucose 1-phosphate <=> alpha-D-Glucose 6-phosphate (R00959, EC 5.4.2.2). Catalysed by phosphoglucomutase: pgm (LpgJCM5343_13170).
(3) D-Glucose 1-phosphate <=> UDP-glucose. UTP + D-Glucose 1-phosphate <=> Diphosphate + UDP-glucose (R00289, EC 2.7.7.9). Catalysed by UTP--glucose-1-phosphate uridylyltransferase: galU (LpgJCM5343_06000).

Further reactions
* D-Fructose 6-phosphate <=> D-Mannose 6-phosphate. D-Mannose 6-phosphate <=> D-Fructose 6-phosphate (R00772, EC 5.3.1.8). Catalysed by mannose-6-phosphate isomerase: manA (LpgJCM5343_12620).
* D-Glucosamine 6-phosphate => D-Fructose 6-phosphate. D-Glucosamine 6-phosphate + H2O <=> D-Fructose 6-phosphate + Ammonia (R00765, EC 3.5.99.6). Catalysed by glucosamine-6-phosphate deaminase: nagB (LpgJCM5343_17860).
* UDP-N-acetyl-alpha-D-glucosamine <=> UDP-N-acetyl-D-mannosamine (R00420, EC 5.1.3.14). Catalysed by UDP-N-acetylglucosamine 2-epimerase (non-hydrolysing): wecB (LpgJCM5343_05950).
* N-Acetyl-D-mannosamine 6-phosphate <=> N-Acetyl-D-glucosamine 6-phosphate. N-Acetyl-D-glucosamine 6-phosphate <=> N-Acetyl-D-mannosamine 6-phosphate (R02087, EC 5.1.3.9). Catalysed by N-acylglucosamine-6-phosphate 2-epimerase: nanE (LpgJCM5343_16200).
* N-Acetyl-D-glucosamine 6-phosphate => D-Glucosamine 6-phosphate. N-Acetyl-D-glucosamine 6-phosphate + H2O <=> D-Glucosamine 6-phosphate + Acetate (R02059, EC 3.5.1.25). Catalysed by N-acetylglucosamine-6-phosphate deacetylase: nagA (LpgJCM5343_01160).
* N-Acetyl-D-glucosamine => N-Acetyl-D-glucosamine 6-phosphate. Protein N(pi)-phospho-L-histidine + N-Acetyl-D-glucosamine <=> Protein histidine + N-Acetyl-D-glucosamine 6-phosphate (R05199, EC 2.7.1.193). Catalysed by sugar PTS system EIIA component: nagE (LpgJCM5343_08790), nagE (LpgJCM5343_15830).
* N-Acetylmuramic acid 6-phosphate <=> N-Acetyl-D-glucosamine 6-phosphate. (R)-Lactate + N-Acetyl-D-glucosamine 6-phosphate <=> N-Acetylmuramic acid 6-phosphate + H2O (R08555, EC 4.2.1.126). Catalysed by N-acetylmuramic acid 6-phosphate etherase: LpgJCM5343_17820.
* N-Acetylmuramate => N-Acetylmuramic acid 6-phosphate. N-Acetylmuramate + Protein N(pi)-phospho-L-histidine <=> N-Acetylmuramic acid 6-phosphate + Protein histidine (R08559, EC 2.7.1.192). Catalysed by sugar PTS system EIIA component: nagE.
* alpha-D-Glucose 6-phosphate <=> beta-D-Fructose 6-phosphate (R02740, EC 5.3.1.9). Catalysed by glucose-6-phosphate isomerase: pgi (LpgJCM5343_12560).
* alpha-D-Glucose 6-phosphate <=> D-Fructose 6-phosphate (R13199, EC 5.3.1.9). Catalysed by glucose-6-phosphate isomerase: pgi.
* UDP-L-arabinose <=> UDP-L-arabinofuranose (R09009, EC 5.4.99.9). Catalysed by UDP-galactopyranose mutase: glf.
* D-Mannose => D-Mannose 6-phosphate. Protein N(pi)-phospho-L-histidine + D-Mannose <=> Protein histidine + D-Mannose 6-phosphate (R02630, EC 2.7.1.191). Catalysed by mannose PTS system EIIA component: manX (LpgJCM5343_01200); mannose PTS system EIIAB component: manX (LpgJCM5343_17280); mannose PTS system EIIC component: manY (LpgJCM5343_01180), ptnC (LpgJCM5343_17270), manY (LpgJCM5343_14250); mannose PTS system EIID component: manZ (LpgJCM5343_01190), ptnD (LpgJCM5343_17260).
* D-Fructose => D-Fructose 6-phosphate. ATP + D-Fructose <=> ADP + D-Fructose 6-phosphate (R00760, EC 2.7.1.4). Catalysed by fructokinase: scrK (LpgJCM5343_00140).
* D-Glucose => alpha-D-Glucose 6-phosphate. Protein N(pi)-phospho-L-histidine + D-Glucose <=> Protein histidine + alpha-D-Glucose 6-phosphate (R02738, EC 2.7.1.199). Catalysed by sugar PTS system EIIA component: nagE; glucose PTS system EIICB or EIICBA component: LpgJCM5343_16210.

Modules complete in this genome
* UDP-Gal biosynthesis, Gal => UDP-Gal (M00554)
* UDP-GlcNAc biosynthesis, prokaryotes, Fru-6P => UDP-GlcNAc (M00909)
* UDP-MurNAc biosynthesis, Fru-6P => UDP-MurNAc (M00995)
* UDP-Galf biosynthesis, UDP-Glc => UDP-Galf (M01004)
